MapMan bin: Protein homeostasis > proteolysis > metallopeptidase activities > FtsH endopeptidase activities > FtsH mitochondrial protease complexes
Species: Sorghum bicolor
Database: MapMan bin assignment (PLAZA 5.0)
Identifier: 19.4.5.8.1
Parent bin: Protein homeostasis > proteolysis > metallopeptidase activities > FtsH endopeptidase activities
Child terms with annotated genes: Protein homeostasis > proteolysis > metallopeptidase activities > FtsH endopeptidase activities > FtsH mitochondrial protease complexes > component FtsH4/11 (3); Protein homeostasis > proteolysis > metallopeptidase activities > FtsH endopeptidase activities > FtsH mitochondrial protease complexes > FtsH3/10 matrix-AAA protease heterodimers (4)

Protein homeostasis > proteolysis > metallopeptidase activities > FtsH endopeptidase activities > FtsH mitochondrial protease complexes > component FtsH4/11 (3):
LOC8084838 LOC8065327 LOC8078625

Protein homeostasis > proteolysis > metallopeptidase activities > FtsH endopeptidase activities > FtsH mitochondrial protease complexes > FtsH3/10 matrix-AAA protease heterodimers (4):
- LOC8055406 (prohibitin-3, mitochondrial)
- LOC8057482 (prohibitin-3, mitochondrial)
- LOC8058892 (ATP-dependent zinc metalloprotease FTSH 3, mitochondrial)
- LOC8072542 (ATP-dependent zinc metalloprotease FTSH 8, mitochondrial)
